Butanoate metabolism - Pseudomonas phenolilytica
KEGG pathway pphn00650
Organism: Pseudomonas phenolilytica (Prokaryotes > Bacteria > other Gammaproteobacteria > Pseudomonas)
Projected from a reference pathway through KEGG orthologs, so not all of it need apply to this organism.
Class: Metabolism > Carbohydrate metabolism

Ketone body biosynthesis, acetyl-CoA => acetoacetate/3-hydroxybutyrate/acetone (module M00088, partly present):
Step 1: Acetyl-CoA <=> Acetoacetyl-CoA. 2 Acetyl-CoA <=> CoA + Acetoacetyl-CoA (R00238, EC 2.3.1.9). Catalysed by acetyl-CoA C-acetyltransferase: HU825_12935, HU825_14450, HU825_14470, HU825_14780, HU825_01195.
Step 2: Acetoacetyl-CoA + Acetyl-CoA => (S)-3-Hydroxy-3-methylglutaryl-CoA. Reaction R01978. No gene is listed for this step.
Step 3: (S)-3-Hydroxy-3-methylglutaryl-CoA => Acetoacetate + Acetyl-CoA. (S)-3-Hydroxy-3-methylglutaryl-CoA <=> Acetyl-CoA + Acetoacetate (R01360, EC 4.1.3.4). Catalysed by hydroxymethylglutaryl-CoA lyase: HU825_16680, HU825_01180.
Step 4: Acetoacetate <=> (R)-3-Hydroxybutanoate. (R)-3-Hydroxybutanoate + NAD+ <=> Acetoacetate + NADH + H+ (R01361, EC 1.1.1.30). Catalysed by 3-hydroxybutyrate dehydrogenase: HU825_01965.
Step 5: From the product of step 3: Acetoacetate => Acetone. Reaction R01366. No gene is listed for this step.

Further reactions:
4-Aminobutanoate <=> Succinate semialdehyde. 4-Aminobutanoate + 2-Oxoglutarate <=> Succinate semialdehyde + L-Glutamate (R01648, EC 2.6.1.19). Catalysed by 5-aminovalerate/4-aminobutyrate aminotransferase: gabT (HU825_07595).
Succinate semialdehyde => Succinate. Succinate semialdehyde + NAD+ + H2O <=> Succinate + NADH + H+ (R00713, EC 1.2.1.16). Catalysed by succinate-semialdehyde dehydrogenase / glutarate-semialdehyde dehydrogenase: gabD (HU825_04560), gabD (HU825_07590).
Succinate semialdehyde => Succinate. Succinate semialdehyde + NADP+ + H2O <=> Succinate + NADPH + H+ (R00714, EC 1.2.1.16, 1.2.1.79). Catalysed by succinate-semialdehyde dehydrogenase / glutarate-semialdehyde dehydrogenase: gabD.
Acetoacetate <=> Acetoacetyl-CoA. Succinyl-CoA + Acetoacetate <=> Succinate + Acetoacetyl-CoA (R00410, EC 2.8.3.5). Catalysed by 3-oxoacid CoA-transferase subunit A: HU825_01185; 3-oxoacid CoA-transferase subunit B: HU825_01190.
Succinate <=> Fumarate. Quinone + Succinate <=> Hydroquinone + Fumarate (R02164, EC 1.3.5.1). Catalysed by succinate dehydrogenase flavoprotein subunit: HU825_13520; succinate dehydrogenase iron-sulfur subunit: HU825_13525, HU825_03720; succinate dehydrogenase cytochrome b subunit: sdhC (HU825_13510); succinate dehydrogenase membrane anchor subunit: sdhD (HU825_13515).
Pyruvate => (S)-2-Acetolactate. (S)-2-Acetolactate + CO2 <=> 2 Pyruvate (R00226, EC 2.2.1.6). Catalysed by acetolactate synthase I/II/III large subunit: HU825_01360, HU825_17030; acetolactate synthase I/III small subunit: ilvN (HU825_01355).
(R)-Acetoin <=> (R,R)-Butane-2,3-diol. (R,R)-Butane-2,3-diol + NAD+ <=> (R)-Acetoin + NADH + H+ (R02946, EC 1.1.1.4). Catalysed by (R,R)-butanediol dehydrogenase / meso-butanediol dehydrogenase / diacetyl reductase: HU825_15705.
Diacetyl => (R)-Acetoin. (R)-Acetoin + NAD+ <=> Diacetyl + NADH + H+ (R02855, EC 1.1.1.303). Catalysed by (R,R)-butanediol dehydrogenase / meso-butanediol dehydrogenase / diacetyl reductase: HU825_15705.
Diacetyl => (S)-Acetoin. Diacetyl + NADH + H+ <=> (S)-Acetoin + NAD+ (R09078, EC 1.1.1.304). Catalysed by meso-butanediol dehydrogenase / (S,S)-butanediol dehydrogenase / diacetyl reductase: HU825_14555.
(S)-Acetoin <=> (S,S)-Butane-2,3-diol. (S,S)-Butane-2,3-diol + NAD+ <=> (S)-Acetoin + NADH + H+ (R03707, EC 1.1.1.76). Catalysed by meso-butanediol dehydrogenase / (S,S)-butanediol dehydrogenase / diacetyl reductase: HU825_14555.
Butanal => Butanoyl-CoA. Butanal + CoA + NAD+ <=> Butanoyl-CoA + NADH + H+ (R01172, EC 1.2.1.10, 1.2.1.87). Catalysed by acetaldehyde/propanal dehydrogenase: HU825_14760, HU825_04965.
Butanoyl-CoA => Crotonoyl-CoA. Butanoyl-CoA + FAD <=> FADH2 + Crotonoyl-CoA (R01175, EC 1.3.8.1). Catalysed by butyryl-CoA dehydrogenase: HU825_12940.
Crotonoyl-CoA <=> (S)-3-Hydroxybutanoyl-CoA. (S)-3-Hydroxybutanoyl-CoA <=> Crotonoyl-CoA + H2O (R03026, EC 4.2.1.17). Catalysed by enoyl-CoA hydratase: HU825_13600, HU825_14675; 3-hydroxyacyl-CoA dehydrogenase / enoyl-CoA hydratase / 3-hydroxybutyryl-CoA epimerase / enoyl-CoA isomerase: fadB (HU825_12965).
(S)-3-Hydroxybutanoyl-CoA <=> Acetoacetyl-CoA. (S)-3-Hydroxybutanoyl-CoA + NAD+ <=> Acetoacetyl-CoA + NADH + H+ (R01975, EC 1.1.1.35). Catalysed by 3-hydroxyacyl-CoA dehydrogenase / enoyl-CoA hydratase / 3-hydroxybutyryl-CoA epimerase / enoyl-CoA isomerase: fadB; 3-hydroxyacyl-CoA dehydrogenase: HU825_04550.
(S)-3-Hydroxybutanoyl-CoA <=> (R)-3-Hydroxybutanoyl-CoA (R03276, EC 5.1.2.3). Catalysed by 3-hydroxyacyl-CoA dehydrogenase / enoyl-CoA hydratase / 3-hydroxybutyryl-CoA epimerase / enoyl-CoA isomerase: fadB.
(R)-3-Hydroxybutanoyl-CoA <=> Crotonoyl-CoA. (R)-3-Hydroxybutanoyl-CoA <=> Crotonoyl-CoA + H2O (R03027, EC 4.2.1.55). Catalysed by 3-hydroxybutyryl-CoA dehydratase: HU825_10525.
2-Hydroxyglutarate <=> 2-Hydroxyglutaryl-CoA. Acetyl-CoA + 2-Hydroxyglutarate <=> Acetate + 2-Hydroxyglutaryl-CoA (R04000, EC 2.8.3.12). Catalysed by glutaconate CoA-transferase, subunit A: HU825_10280; glutaconate CoA-transferase, subunit B: HU825_14500, HU825_10285.
Succinyl-CoA <=> Succinate. Succinyl-CoA + Acetate <=> Acetyl-CoA + Succinate (R10343, EC 2.8.3.18). Catalysed by succinyl-CoA:acetate CoA-transferase: HU825_02610.
meso-2,3-Butanediol <=> (S)-Acetoin. meso-2,3-Butanediol + NAD+ <=> (S)-Acetoin + NADH + H+ (R10504, EC 1.1.1.-). Catalysed by (R,R)-butanediol dehydrogenase / meso-butanediol dehydrogenase / diacetyl reductase: HU825_15705.
meso-2,3-Butanediol <=> (R)-Acetoin. meso-2,3-Butanediol + NAD+ <=> (R)-Acetoin + NADH + H+ (R10505, EC 1.1.1.-). Catalysed by meso-butanediol dehydrogenase / (S,S)-butanediol dehydrogenase / diacetyl reductase: HU825_14555.
